Pentose phosphate pathway in Georgenia soli

Class: Carbohydrate degradation. Proteins placed by automatic annotation (unreviewed entries).

Sub-pathway: D-glyceraldehyde 3-phosphate and beta-D-fructose 6-phosphate from D-ribose 5-phosphate and D-xylulose 5-phosphate (non-oxidative stage)
Step 2 of 3: transaldolase (EC 2.2.1.2). Genes: tal (ATJ97_0607, A0A2A9EHQ0)
  D-sedoheptulose 7-phosphate + D-glyceraldehyde 3-phosphate = D-erythrose 4-phosphate + beta-D-fructose 6-phosphate [RHEA:17053]

Sub-pathway: D-ribulose 5-phosphate from D-glucose 6-phosphate (oxidative stage)
Step 1 of 3: glucose-6-phosphate dehydrogenase (NADP(+)) (EC 1.1.1.49); glucose-6-phosphate dehydrogenase [NAD(P)(+)] (EC 1.1.1.363). Genes: zwf (ATJ97_0609, A0A2A9EGV6), zwf (ATJ97_3291, A0A2A9ENU1)
  D-glucose 6-phosphate + NADP(+) = 6-phospho-D-glucono-1,5-lactone + NADPH + H(+) [RHEA:15841]
Step 3 of 3: phosphogluconate dehydrogenase (NADP(+)-dependent, decarboxylating) (EC 1.1.1.44). Genes: ATJ97_2715 (A0A2A9EMJ9)
  6-phospho-D-gluconate + NADP(+) = D-ribulose 5-phosphate + CO2 + NADPH [RHEA:10116]
